Organism: Populus trichocarpa
Source: PlantGSEA

Genes (8):
- Potri.001G004600
- Potri.001G289500
- Potri.002G111900
- Potri.003G220300
- Potri.009G085100
- Potri.013G056800
- Potri.017G081000
- Potri.019G036000

Set: KEGG_TUBULIN_ALPHA
tubulin alpha
